Valine, leucine and isoleucine degradation in Lentilactobacillus parakefiri
Subsystem of Lactobacillus parakefiri strain JCM 8573 (Tjmoutinho/Lactobacillus), a genome-scale metabolic model of Lentilactobacillus parakefiri. It holds 4 reactions and 3 genes.
The model file names no subsystems; reactions are grouped by the subsystem or pathway that their identifiers have in BiGG, VMH, KEGG or MetaCyc, so a group may be only a fragment of its pathway.

- 2-Oxoglutarate + L-Isoleucine <=> L-Glutamate + 3MOP in the cytosol. L-Isoleucine:2-oxoglutarate aminotransferase (EC 2.6.1.42), encoded by 152332_._3_._peg_._782 or 152332_._3_._peg_._783.
- 2-Oxoglutarate + L-Valine <=> L-Glutamate + 3-Methyl-2-oxobutanoate in the cytosol. L-Valine:2-oxoglutarate aminotransferase (EC 2.6.1.42, 2.6.1.6), encoded by 152332_._3_._peg_._782 or 152332_._3_._peg_._783.
- 2-Oxoglutarate + L-Leucine <=> L-Glutamate + 4MOP in the cytosol. L-Leucine:2-oxoglutarate aminotransferase (EC 2.6.1.42, 2.6.1.6, 2.6.1.67), encoded by 152332_._3_._peg_._782 or 152332_._3_._peg_._783.
- Acetyl-CoA + Propionyl-CoA <=> CoA + 2-Methylacetoacetyl-CoA in the cytosol. acetyl-CoA:propanoyl-CoA 2-C-acetyltransferase (EC 2.3.1.16, 2.3.1.9), encoded by 152332_._3_._peg_._1458.